One subsystem of AGORA2 Acetivibrio cellulolyticus CD2, a genome-scale metabolic model of Acetivibrio cellulolyticus CD2, version 2.01: 25 reactions and 26 genes.

reaction | equation | compartment | EC | gene rule | PMID
6-phospho-beta-glucosidase | Water + Salicin 6-phosphate → 2-(Hydroxymethyl)phenol + D-Glucose 6-phosphate | cytosol | 3.2.1.86 | - | -
alpha-D-Glucose 6-phosphate ketol-isomerase | D-Glucose 6-phosphate ⇌ beta-D-glucose 6-phosphate | cytosol | 5.3.1.9 | ACECE_RS0223920 | -
beta-D-Glucose 6-phosphate ketol-isomerase | beta-D-glucose 6-phosphate ⇌ D-Fructose 6-phosphate | cytosol | 5.3.1.9 | ACECE_RS0223920 | -
Phosphofructokinase | ATP + D-Fructose 6-phosphate → ADP + D-Fructose 1,6-bisphosphate + proton | cytosol | 2.7.1.11 | ACECE_RS0223040 or ACECE_RS0214805 or ACECE_RS0212185 | -
Fructose-Bisphosphate Aldolase | D-Fructose 1,6-bisphosphate ⇌ Dihydroxyacetone phosphate + Glyceraldehyde 3-phosphate | cytosol | 4.1.2.13 | ACECE_RS0214800 | -
Triose-Phosphate Isomerase | Dihydroxyacetone phosphate ⇌ Glyceraldehyde 3-phosphate | cytosol | 5.3.1.1 | ACECE_RS0223060 | -
Glyceraldehyde-3-Phosphate Dehydrogenase | Glyceraldehyde 3-phosphate + Nicotinamide adenine dinucleotide + hydrogenphosphate ⇌ 3-Phospho-D-glyceroyl phosphate + proton + Nicotinamide adenine dinucleotide - reduced | cytosol | 1.2.1.12, 1.2.1.59 | ACECE_RS0223050 | -
Phosphoglycerate Kinase | 3-Phospho-D-glycerate + ATP ⇌ 3-Phospho-D-glyceroyl phosphate + ADP | cytosol | 2.7.2.3 | ACECE_RS0223055 | -
Glucose-6-Phosphate Isomerase | D-Glucose 6-phosphate ⇌ D-Fructose 6-phosphate | cytosol | 5.3.1.9 | ACECE_RS0223920 | -
Phosphoglucomutase | D-Glucose 1-phosphate ⇌ D-Glucose 6-phosphate | cytosol | 5.4.2.2, 5.4.2.5, 5.4.2.8 | - | -
Acetyl Coenzyme A Synthetase | Acetate + ATP + Coenzyme A → Acetyl-CoA + AMP + Diphosphate | cytosol | 6.2.1.1 | ACECE_RS0201660 | -
alcohol dehydrogenase (ethanol) | Ethanol + Nicotinamide adenine dinucleotide ⇌ Acetaldehyde + proton + Nicotinamide adenine dinucleotide - reduced | cytosol | 1.1.1.1, 1.1.1.71 | ACECE_RS0219255 or ACECE_RS0204005 or ACECE_RS0216705 | -
Enolase | D-Glycerate 2-phosphate ⇌ Water + Phosphoenolpyruvate | cytosol | 4.2.1.11 | ACECE_RS0223175 | -
Pyruvate Kinase | ADP + proton + Phosphoenolpyruvate → ATP + Pyruvate | cytosol | 2.7.1.40 | ACECE_RS0222670 | -
L-Lactate Dehydrogenase | L-lactate + Nicotinamide adenine dinucleotide ⇌ proton + Nicotinamide adenine dinucleotide - reduced + Pyruvate | cytosol | 1.1.1.27 | ACECE_RS0203295 or ACECE_RS0225275 or ACECE_RS0202355 | -
Pyruvate,phosphate dikinase. | ATP + hydrogenphosphate + Pyruvate → AMP + proton + Phosphoenolpyruvate + Diphosphate | cytosol | 2.7.9.1 | ACECE_RS0213075 | -
phosphoenolpyruvate synthase | ATP + Water + Pyruvate → AMP + 2 proton + Phosphoenolpyruvate + hydrogenphosphate | cytosol | 2.7.9.2 | ACECE_RS0205505 | -
fructose-1-phosphate kinase | ATP + D-Fructose 1-phosphate → ADP + D-Fructose 1,6-bisphosphate + proton | cytosol | 2.7.1.56 | ACECE_RS0206065 and unknown gene | -
aldose 1-epimerase (glucose), reversible | beta D-glucose ⇌ D-glucose | cytosol | 5.1.3.3 | ACECE_RS0205315 | -
Hexokinase (D-Glucose:ATP) | ATP + D-glucose → ADP + D-Glucose 6-phosphate + proton | cytosol | 2.7.1.1, 2.7.1.2 | ACECE_RS0208960 | -
glucose-1-phosphate adenylyltransferase | ATP + D-Glucose 1-phosphate + proton → ADP alpha-D-glucoside(2-) + Diphosphate | cytosol | 2.7.7.27 | ACECE_RS0213805 and ACECE_RS0213800 | -
ATPD-glucose 6-phosphotransferase | ATP + beta D-glucose → ADP + beta-D-glucose 6-phosphate + proton | cytosol | 2.7.1.1 | ACECE_RS0208960 | -
Phosphoenolpyruvate Carboxykinase (GTP) | GTP + Oxaloacetate → Carbon dioxide + GDP + Phosphoenolpyruvate | cytosol | 4.1.1.32 | ACECE_RS0222080 | -
Phosphofructokinase | ATP + D-Tagatose 6-phosphate → ADP + proton + D-Tagatose 1,6-biphosphate | cytosol | 2.7.1.11 | (ACECE_RS0206065 and unknown gene) or (ACECE_RS0214805 or ACECE_RS0223040 or ACECE_RS0212185) | -
Phosphoglycerate Mutase | D-Glycerate 2-phosphate ⇌ 3-Phospho-D-glycerate | cytosol | 5.4.2.1, 5.4.2.11, 5.4.2.12 | ACECE_RS0223065 | -

Genes: ACECE_RS0201660, ACECE_RS0219255, ACECE_RS0204005, ACECE_RS0216705, ACECE_RS0223175, ACECE_RS0214800, ACECE_RS0206065, ACECE_RS0223920, ACECE_RS0205315, ACECE_RS0223050, ACECE_RS0213805, ACECE_RS0213800, ACECE_RS0208960, ACECE_RS0203295, ACECE_RS0225275, ACECE_RS0202355, ACECE_RS0222080, ACECE_RS0223040, ACECE_RS0214805, ACECE_RS0212185, ACECE_RS0223055, ACECE_RS0223065, ACECE_RS0213075, ACECE_RS0205505, ACECE_RS0222670, ACECE_RS0223060

Subsystem: Glycolysis/gluconeogenesis